A KEGG organism pathway
Organism: Delftia sp. Cs1-4 (Prokaryotes > Bacteria > Betaproteobacteria > Delftia)
Projected from a reference pathway through KEGG orthologs, so not all of it need apply to this organism.

Interactions and regulation (reference wiring, genes placed by orthology):
Key: -> activation, -| inhibition, => induced expression, =| repressed expression, --- binding, -+- dissociation, ..> indirect effect, -/- lost interaction, ... state change.
Magnesium sulfate is linked to DelCs14_4290 [evgS] (relation type not given)
Nicotinate is linked to DelCs14_4290 [evgS] (relation type not given)
DelCs14_0126 [fimA] group (DelCs14_0126 [fimA], DelCs14_0657 [fimA], DelCs14_0836 [fimA], DelCs14_1848 [fimA]) is linked to Heparin (relation type not given)

Genes:
DelCs14_0126: Fimbrial protein domain-containing protein [K07345]
DelCs14_0657: Fimbrial protein domain-containing protein [K07345]
DelCs14_0836: Fimbrial protein domain-containing protein [K07345]
DelCs14_1848: Fimbrial protein domain-containing protein [K07345]
DelCs14_0655: fimbrial biogenesis outer membrane usher protein [K07347]
DelCs14_4290: integral membrane sensor hybrid histidine kinase [K07679; EC 2.7.13.3]
DelCs14_2239: outer membrane efflux protein [K12340]
DelCs14_2841: type I secretion outer membrane protein, TolC family [K12340]

The pathway described above: Pertussis - Delftia sp. Cs1-4
KEGG pathway del05133
Class: Human Diseases > Infectious disease: bacterial
